Organism: Capsella grandiflora. PlantSEED functional roles with their genes and reactions; genes were assigned by protein similarity to curated Arabidopsis enzymes.

Beta-fructofuranosidase, fructan exohydrolase (EC 3.2.1.80)
  genes: Cagra.3775s0002.1, Cagra.3775s0001.1, Cagra.1262s0026.1
  H2O + 1F-beta-D-Fructosylsucrose => Sucrose + beta-D-Fructose

PlantSEED subsystem: Fructan degradation.
Class: Carbohydrates
MetaCyc pathways covered: fructan degradation